Thhalv10005326m.g targets
Eutrema salsugineum, PlantRegMap

Method: promoter scan with the factor's binding motif, no further support

Genes with the motif in their promoter (1245):
Thhalv10009529m.g, Thhalv10027031m.g, Thhalv10009015m.g, Thhalv10029212m.g, Thhalv10001937m.g, Thhalv10015621m.g, Thhalv10005420m.g, Thhalv10010024m.g, Thhalv10001792m.g, Thhalv10014289m.g, Thhalv10005252m.g, Thhalv10021610m.g, Thhalv10010616m.g, Thhalv10022420m.g, Thhalv10002819m.g, Thhalv10006406m.g, Thhalv10001598m.g, Thhalv10005436m.g, Thhalv10022011m.g, Thhalv10005279m.g, Thhalv10009132m.g, Thhalv10023171m.g, Thhalv10020655m.g, Thhalv10009349m.g, Thhalv10007821m.g,
Thhalv10004116m.g, Thhalv10020788m.g, Thhalv10023140m.g, Thhalv10009717m.g, Thhalv10000558m.g, Thhalv10021455m.g, Thhalv10009902m.g, Thhalv10021386m.g, Thhalv10026388m.g, Thhalv10016920m.g, Thhalv10013795m.g, Thhalv10004730m.g, Thhalv10011597m.g, Thhalv10003988m.g, Thhalv10028523m.g, Thhalv10015497m.g, Thhalv10000369m.g, Thhalv10017205m.g, Thhalv10026817m.g, Thhalv10023529m.g, Thhalv10019119m.g, Thhalv10022860m.g, Thhalv10002766m.g, Thhalv10026169m.g, Thhalv10008201m.g,
Thhalv10009435m.g, Thhalv10006200m.g, Thhalv10011714m.g, Thhalv10023507m.g, Thhalv10004591m.g, Thhalv10028898m.g, Thhalv10013823m.g, Thhalv10027740m.g, Thhalv10009403m.g, Thhalv10017677m.g, Thhalv10015536m.g, Thhalv10023416m.g, Thhalv10029107m.g, Thhalv10016478m.g, Thhalv10012022m.g, Thhalv10000370m.g, Thhalv10021855m.g, Thhalv10003220m.g, Thhalv10002379m.g, Thhalv10006422m.g, Thhalv10024235m.g, Thhalv10028650m.g, Thhalv10017367m.g, Thhalv10028371m.g, Thhalv10013915m.g,
Thhalv10026093m.g, Thhalv10021245m.g, Thhalv10029273m.g, Thhalv10003309m.g, Thhalv10020076m.g, Thhalv10029102m.g, Thhalv10022630m.g, Thhalv10024184m.g, Thhalv10009108m.g, Thhalv10027739m.g, Thhalv10003166m.g, Thhalv10021115m.g, Thhalv10004902m.g, Thhalv10014155m.g, Thhalv10012338m.g, Thhalv10014455m.g, Thhalv10000645m.g, Thhalv10007401m.g, Thhalv10018285m.g, Thhalv10027436m.g, Thhalv10023139m.g, Thhalv10009232m.g, Thhalv10000237m.g, Thhalv10005403m.g, Thhalv10006826m.g,
Thhalv10025468m.g, Thhalv10019896m.g, Thhalv10000670m.g, Thhalv10001453m.g, Thhalv10021852m.g, Thhalv10011812m.g, Thhalv10018347m.g, Thhalv10000169m.g, Thhalv10028671m.g, Thhalv10018059m.g, Thhalv10002494m.g, Thhalv10023021m.g, Thhalv10005635m.g, Thhalv10010952m.g, Thhalv10012368m.g, Thhalv10022661m.g, Thhalv10005108m.g, Thhalv10027586m.g, Thhalv10005154m.g, Thhalv10021963m.g, Thhalv10015448m.g, Thhalv10002233m.g, Thhalv10016096m.g, Thhalv10012958m.g, Thhalv10009348m.g,
Thhalv10003981m.g, Thhalv10022396m.g, Thhalv10001108m.g, Thhalv10028016m.g, Thhalv10020198m.g, Thhalv10001750m.g, Thhalv10021769m.g, Thhalv10012709m.g, Thhalv10017113m.g, Thhalv10018389m.g, Thhalv10012446m.g, Thhalv10017019m.g, Thhalv10009924m.g, Thhalv10000546m.g, Thhalv10000935m.g, Thhalv10005170m.g, Thhalv10028029m.g, Thhalv10016218m.g, Thhalv10000673m.g, Thhalv10014262m.g, Thhalv10022314m.g, Thhalv10023629m.g, Thhalv10014851m.g, Thhalv10026793m.g, Thhalv10000192m.g,
Thhalv10016499m.g, Thhalv10028932m.g, Thhalv10015825m.g, Thhalv10011645m.g, Thhalv10025348m.g, Thhalv10003431m.g, Thhalv10012568m.g, Thhalv10011937m.g, Thhalv10009938m.g, Thhalv10012069m.g, Thhalv10023299m.g, Thhalv10000009m.g, Thhalv10026857m.g, Thhalv10003755m.g, Thhalv10025736m.g, Thhalv10015081m.g, Thhalv10029064m.g, Thhalv10021309m.g, Thhalv10011966m.g, Thhalv10006630m.g, Thhalv10000977m.g, Thhalv10021966m.g, Thhalv10027097m.g, Thhalv10028820m.g, Thhalv10003747m.g,
Thhalv10022566m.g, Thhalv10022978m.g, Thhalv10016664m.g, Thhalv10023726m.g, Thhalv10028781m.g, Thhalv10015544m.g, Thhalv10011192m.g, Thhalv10019917m.g, Thhalv10004733m.g, Thhalv10008745m.g, Thhalv10011364m.g, Thhalv10018075m.g, Thhalv10023261m.g, Thhalv10001176m.g, Thhalv10007949m.g, Thhalv10022223m.g, Thhalv10001446m.g, Thhalv10007063m.g, Thhalv10019316m.g, Thhalv10008828m.g, Thhalv10009910m.g, Thhalv10029515m.g, Thhalv10001667m.g, Thhalv10001842m.g, Thhalv10025662m.g,
Thhalv10022412m.g, Thhalv10008356m.g, Thhalv10006694m.g, Thhalv10025229m.g, Thhalv10007194m.g, Thhalv10004879m.g, Thhalv10025473m.g, Thhalv10005988m.g, Thhalv10000727m.g, Thhalv10016827m.g, Thhalv10022773m.g, Thhalv10026097m.g, Thhalv10019744m.g, Thhalv10025883m.g, Thhalv10010944m.g, Thhalv10029137m.g, Thhalv10007186m.g, Thhalv10022336m.g, Thhalv10027686m.g, Thhalv10000386m.g, Thhalv10001790m.g, Thhalv10004428m.g, Thhalv10026858m.g, Thhalv10010059m.g, Thhalv10019854m.g,
Thhalv10010772m.g, Thhalv10029320m.g, Thhalv10000579m.g, Thhalv10001159m.g, Thhalv10023995m.g, Thhalv10024397m.g, Thhalv10026257m.g, Thhalv10002236m.g, Thhalv10014216m.g, Thhalv10000837m.g, Thhalv10024062m.g, Thhalv10010589m.g, Thhalv10009943m.g, Thhalv10004426m.g, Thhalv10021953m.g, Thhalv10003298m.g, Thhalv10003403m.g, Thhalv10010075m.g, Thhalv10021050m.g, Thhalv10022476m.g, Thhalv10014221m.g, Thhalv10027406m.g, Thhalv10029223m.g, Thhalv10022642m.g, Thhalv10015762m.g,
Thhalv10012191m.g, Thhalv10026874m.g, Thhalv10000112m.g, Thhalv10024733m.g, Thhalv10003060m.g, Thhalv10009763m.g, Thhalv10007025m.g, Thhalv10027323m.g, Thhalv10022726m.g, Thhalv10007924m.g, Thhalv10009828m.g, Thhalv10029439m.g, Thhalv10012339m.g, Thhalv10029132m.g, Thhalv10000202m.g, Thhalv10028377m.g, Thhalv10020852m.g, Thhalv10027414m.g, Thhalv10022117m.g, Thhalv10007501m.g, Thhalv10016383m.g, Thhalv10019050m.g, Thhalv10021788m.g, Thhalv10010194m.g, Thhalv10013937m.g,
Thhalv10011362m.g, Thhalv10022151m.g, Thhalv10012625m.g, Thhalv10020923m.g, Thhalv10006716m.g, Thhalv10013686m.g, Thhalv10017525m.g, Thhalv10029488m.g, Thhalv10005999m.g, Thhalv10019864m.g, Thhalv10007252m.g, Thhalv10018077m.g, Thhalv10019440m.g, Thhalv10026258m.g, Thhalv10001581m.g, Thhalv10029433m.g, Thhalv10001065m.g, Thhalv10000790m.g, Thhalv10015792m.g, Thhalv10025146m.g, Thhalv10001044m.g, Thhalv10028481m.g, Thhalv10027071m.g, Thhalv10026976m.g, Thhalv10027829m.g,
Thhalv10005776m.g, Thhalv10022813m.g, Thhalv10006932m.g, Thhalv10001971m.g, Thhalv10000836m.g, Thhalv10023182m.g, Thhalv10014125m.g, Thhalv10017700m.g, Thhalv10001809m.g, Thhalv10009621m.g, Thhalv10020114m.g, Thhalv10018532m.g, Thhalv10022817m.g, Thhalv10028920m.g, Thhalv10013846m.g, Thhalv10027579m.g, Thhalv10023760m.g, Thhalv10000374m.g, Thhalv10022083m.g, Thhalv10018969m.g, Thhalv10023338m.g, Thhalv10018115m.g, Thhalv10011343m.g, Thhalv10018617m.g, Thhalv10014824m.g,
Thhalv10028927m.g, Thhalv10019861m.g, Thhalv10027647m.g, Thhalv10019028m.g, Thhalv10016034m.g, Thhalv10023355m.g, Thhalv10020478m.g, Thhalv10008612m.g, Thhalv10002064m.g, Thhalv10005174m.g, Thhalv10001825m.g, Thhalv10007287m.g, Thhalv10026959m.g, Thhalv10028042m.g, Thhalv10019831m.g, Thhalv10020955m.g, Thhalv10022238m.g, Thhalv10017523m.g, Thhalv10011366m.g, Thhalv10008721m.g, Thhalv10026503m.g, Thhalv10026609m.g, Thhalv10005979m.g, Thhalv10021864m.g, Thhalv10011531m.g,
Thhalv10000090m.g, Thhalv10002599m.g, Thhalv10001887m.g, Thhalv10016463m.g, Thhalv10015819m.g, Thhalv10000053m.g, Thhalv10015594m.g, Thhalv10006776m.g, Thhalv10026632m.g, Thhalv10023968m.g, Thhalv10002232m.g, Thhalv10024005m.g, Thhalv10005685m.g, Thhalv10011323m.g, Thhalv10013871m.g, Thhalv10000440m.g, Thhalv10028368m.g, Thhalv10024898m.g, Thhalv10005623m.g, Thhalv10017812m.g, Thhalv10012239m.g, Thhalv10000186m.g, Thhalv10012033m.g, Thhalv10023199m.g, Thhalv10016160m.g,
Thhalv10002158m.g, Thhalv10009384m.g, Thhalv10002828m.g, Thhalv10016260m.g, Thhalv10028126m.g, Thhalv10017514m.g, Thhalv10011411m.g, Thhalv10013156m.g, Thhalv10006798m.g, Thhalv10022181m.g, Thhalv10028205m.g, Thhalv10025944m.g, Thhalv10011854m.g, Thhalv10004705m.g, Thhalv10028779m.g, Thhalv10008184m.g, Thhalv10006163m.g, Thhalv10016052m.g, Thhalv10011982m.g, Thhalv10028436m.g, Thhalv10007899m.g, Thhalv10003983m.g, Thhalv10020846m.g, Thhalv10006148m.g, Thhalv10010315m.g,
Thhalv10027430m.g, Thhalv10009040m.g, Thhalv10002677m.g, Thhalv10008752m.g, Thhalv10012479m.g, Thhalv10018104m.g, Thhalv10024396m.g, Thhalv10004078m.g, Thhalv10024312m.g, Thhalv10011051m.g, Thhalv10011010m.g, Thhalv10007732m.g, Thhalv10026651m.g, Thhalv10016487m.g, Thhalv10022834m.g, Thhalv10014321m.g, Thhalv10017473m.g, Thhalv10027431m.g, Thhalv10018568m.g, Thhalv10026760m.g, Thhalv10011376m.g, Thhalv10018628m.g, Thhalv10018178m.g, Thhalv10016059m.g, Thhalv10026192m.g,
Thhalv10024555m.g, Thhalv10010264m.g, Thhalv10019987m.g, Thhalv10006559m.g, Thhalv10027937m.g, Thhalv10029211m.g, Thhalv10026231m.g, Thhalv10018349m.g, Thhalv10014064m.g, Thhalv10000534m.g, Thhalv10001485m.g, Thhalv10015711m.g, Thhalv10011302m.g, Thhalv10011267m.g, Thhalv10025415m.g, Thhalv10006206m.g, Thhalv10005991m.g, Thhalv10008580m.g, Thhalv10010099m.g, Thhalv10015632m.g, Thhalv10026511m.g, Thhalv10003065m.g, Thhalv10014899m.g, Thhalv10003600m.g, Thhalv10005235m.g,
Thhalv10012771m.g, Thhalv10002892m.g, Thhalv10019462m.g, Thhalv10017468m.g, Thhalv10027825m.g, Thhalv10010994m.g, Thhalv10015323m.g, Thhalv10012403m.g, Thhalv10023229m.g, Thhalv10021500m.g, Thhalv10011740m.g, Thhalv10001069m.g, Thhalv10019812m.g, Thhalv10013420m.g, Thhalv10013367m.g, Thhalv10018583m.g, Thhalv10025677m.g, Thhalv10003072m.g, Thhalv10000726m.g, Thhalv10029338m.g, Thhalv10028393m.g, Thhalv10009992m.g, Thhalv10011495m.g, Thhalv10029233m.g, Thhalv10015186m.g,
Thhalv10011800m.g, Thhalv10002984m.g, Thhalv10023250m.g, Thhalv10004561m.g, Thhalv10024185m.g, Thhalv10015336m.g, Thhalv10024627m.g, Thhalv10016301m.g, Thhalv10012547m.g, Thhalv10000403m.g, Thhalv10026480m.g, Thhalv10002189m.g, Thhalv10026232m.g, Thhalv10017733m.g, Thhalv10018785m.g, Thhalv10001155m.g, Thhalv10007602m.g, Thhalv10029197m.g, Thhalv10003092m.g, Thhalv10002902m.g, Thhalv10007946m.g, Thhalv10000083m.g, Thhalv10029275m.g, Thhalv10014438m.g, Thhalv10016820m.g,
Thhalv10010675m.g, Thhalv10009440m.g, Thhalv10019302m.g, Thhalv10012218m.g, Thhalv10009515m.g, Thhalv10010727m.g, Thhalv10022243m.g, Thhalv10010213m.g, Thhalv10006362m.g, Thhalv10012491m.g, Thhalv10021734m.g, Thhalv10001107m.g, Thhalv10014552m.g, Thhalv10008707m.g, Thhalv10008399m.g, Thhalv10029472m.g, Thhalv10020972m.g, Thhalv10011735m.g, Thhalv10003900m.g, Thhalv10028278m.g, Thhalv10019628m.g, Thhalv10008273m.g, Thhalv10001957m.g, Thhalv10019764m.g, Thhalv10006987m.g,
Thhalv10019233m.g, Thhalv10021693m.g, Thhalv10024481m.g, Thhalv10005810m.g, Thhalv10015240m.g, Thhalv10016481m.g, Thhalv10017916m.g, Thhalv10008627m.g, Thhalv10003540m.g, Thhalv10029253m.g, Thhalv10015565m.g, Thhalv10028061m.g, Thhalv10009694m.g, Thhalv10013250m.g, Thhalv10000139m.g, Thhalv10005960m.g, Thhalv10012619m.g, Thhalv10012508m.g, Thhalv10017841m.g, Thhalv10026072m.g, Thhalv10010924m.g, Thhalv10015461m.g, Thhalv10016975m.g, Thhalv10026626m.g, Thhalv10009778m.g,
Thhalv10008536m.g, Thhalv10011651m.g, Thhalv10023808m.g, Thhalv10017570m.g, Thhalv10023699m.g, Thhalv10000776m.g, Thhalv10009732m.g, Thhalv10019627m.g, Thhalv10014095m.g, Thhalv10001875m.g, Thhalv10020182m.g, Thhalv10023149m.g, Thhalv10010492m.g, Thhalv10000570m.g, Thhalv10011634m.g, Thhalv10010102m.g, Thhalv10027061m.g, Thhalv10019566m.g, Thhalv10022581m.g, Thhalv10017031m.g, Thhalv10022878m.g, Thhalv10027326m.g, Thhalv10009456m.g, Thhalv10008406m.g, Thhalv10015797m.g,
Thhalv10028923m.g, Thhalv10013989m.g, Thhalv10027375m.g, Thhalv10008512m.g, Thhalv10013397m.g, Thhalv10011252m.g, Thhalv10028904m.g, Thhalv10015376m.g, Thhalv10012472m.g, Thhalv10018116m.g, Thhalv10006492m.g, Thhalv10015413m.g, Thhalv10026577m.g, Thhalv10000897m.g, Thhalv10027185m.g, Thhalv10007056m.g, Thhalv10014149m.g, Thhalv10004067m.g, Thhalv10014118m.g, Thhalv10027267m.g, Thhalv10019268m.g, Thhalv10027555m.g, Thhalv10019712m.g, Thhalv10020451m.g, Thhalv10024475m.g,
Thhalv10005697m.g, Thhalv10029513m.g, Thhalv10000356m.g, Thhalv10008546m.g, Thhalv10029193m.g, Thhalv10026255m.g, Thhalv10023900m.g, Thhalv10009816m.g, Thhalv10022716m.g, Thhalv10029387m.g, Thhalv10004854m.g, Thhalv10015680m.g, Thhalv10006409m.g, Thhalv10026431m.g, Thhalv10009296m.g, Thhalv10011783m.g, Thhalv10028157m.g, Thhalv10022280m.g, Thhalv10011769m.g, Thhalv10026923m.g, Thhalv10013889m.g, Thhalv10019334m.g, Thhalv10027521m.g, Thhalv10020112m.g, Thhalv10002092m.g,
Thhalv10015443m.g, Thhalv10025961m.g, Thhalv10003595m.g, Thhalv10012951m.g, Thhalv10028711m.g, Thhalv10026059m.g, Thhalv10014581m.g, Thhalv10027752m.g, Thhalv10007627m.g, Thhalv10027115m.g, Thhalv10022163m.g, Thhalv10023654m.g, Thhalv10023847m.g, Thhalv10003952m.g, Thhalv10017144m.g, Thhalv10015488m.g, Thhalv10021125m.g, Thhalv10026798m.g, Thhalv10008337m.g, Thhalv10014948m.g, Thhalv10024771m.g, Thhalv10003845m.g, Thhalv10027753m.g, Thhalv10028664m.g, Thhalv10022428m.g,
Thhalv10000222m.g, Thhalv10028553m.g, Thhalv10029328m.g, Thhalv10017726m.g, Thhalv10026504m.g, Thhalv10020099m.g, Thhalv10017249m.g, Thhalv10012329m.g, Thhalv10023646m.g, Thhalv10024769m.g, Thhalv10022953m.g, Thhalv10015005m.g, Thhalv10007548m.g, Thhalv10004502m.g, Thhalv10018512m.g, Thhalv10022208m.g, Thhalv10020849m.g, Thhalv10028707m.g, Thhalv10022335m.g, Thhalv10022174m.g, Thhalv10008078m.g, Thhalv10026942m.g, Thhalv10013226m.g, Thhalv10024234m.g, Thhalv10027392m.g,
Thhalv10026882m.g, Thhalv10017195m.g, Thhalv10027568m.g, Thhalv10004202m.g, Thhalv10007138m.g, Thhalv10011432m.g, Thhalv10018564m.g, Thhalv10022822m.g, Thhalv10003617m.g, Thhalv10025479m.g, Thhalv10011754m.g, Thhalv10012053m.g, Thhalv10010890m.g, Thhalv10019844m.g, Thhalv10015185m.g, Thhalv10005466m.g, Thhalv10023196m.g, Thhalv10020299m.g, Thhalv10023265m.g, Thhalv10013903m.g, Thhalv10019098m.g, Thhalv10011335m.g, Thhalv10023586m.g, Thhalv10023781m.g, Thhalv10015882m.g,
Thhalv10017896m.g, Thhalv10026286m.g, Thhalv10000074m.g, Thhalv10000756m.g, Thhalv10028219m.g, Thhalv10013855m.g, Thhalv10010156m.g, Thhalv10002173m.g, Thhalv10027220m.g, Thhalv10012447m.g, Thhalv10018494m.g, Thhalv10018418m.g, Thhalv10000786m.g, Thhalv10003653m.g, Thhalv10003391m.g, Thhalv10014677m.g, Thhalv10028007m.g, Thhalv10014041m.g, Thhalv10011333m.g, Thhalv10003667m.g, Thhalv10027339m.g, Thhalv10020287m.g, Thhalv10022982m.g, Thhalv10008312m.g, Thhalv10002272m.g,
Thhalv10027569m.g, Thhalv10024093m.g, Thhalv10010397m.g, Thhalv10026834m.g, Thhalv10003043m.g, Thhalv10012394m.g, Thhalv10004089m.g, Thhalv10020934m.g, Thhalv10009594m.g, Thhalv10020526m.g, Thhalv10020736m.g, Thhalv10010400m.g, Thhalv10011453m.g, Thhalv10022826m.g, Thhalv10003778m.g, Thhalv10029108m.g, Thhalv10013990m.g, Thhalv10003374m.g, Thhalv10006899m.g, Thhalv10013240m.g, Thhalv10028645m.g, Thhalv10000283m.g, Thhalv10019170m.g, Thhalv10024614m.g, Thhalv10001802m.g,
Thhalv10012158m.g, Thhalv10001286m.g, Thhalv10027992m.g, Thhalv10015138m.g, Thhalv10007293m.g, Thhalv10003071m.g, Thhalv10008144m.g, Thhalv10020821m.g, Thhalv10018192m.g, Thhalv10021595m.g, Thhalv10018010m.g, Thhalv10023960m.g, Thhalv10019186m.g, Thhalv10026745m.g, Thhalv10018033m.g, Thhalv10020729m.g, Thhalv10006483m.g, Thhalv10005002m.g, Thhalv10001098m.g, Thhalv10014018m.g, Thhalv10016094m.g, Thhalv10021377m.g, Thhalv10007172m.g, Thhalv10002126m.g, Thhalv10021174m.g,
Thhalv10015851m.g, Thhalv10004564m.g, Thhalv10013357m.g, Thhalv10004002m.g, Thhalv10015367m.g, Thhalv10019718m.g, Thhalv10021064m.g, Thhalv10020409m.g, Thhalv10012229m.g, Thhalv10015608m.g, Thhalv10002537m.g, Thhalv10012635m.g, Thhalv10024970m.g, Thhalv10022812m.g, Thhalv10022679m.g, Thhalv10002193m.g, Thhalv10012140m.g, Thhalv10019473m.g, Thhalv10002792m.g, Thhalv10017009m.g, Thhalv10006004m.g, Thhalv10007530m.g, Thhalv10011482m.g, Thhalv10011721m.g, Thhalv10000573m.g,
Thhalv10009769m.g, Thhalv10000680m.g, Thhalv10016782m.g, Thhalv10014660m.g, Thhalv10016678m.g, Thhalv10003389m.g, Thhalv10024869m.g, Thhalv10000728m.g, Thhalv10009596m.g, Thhalv10025776m.g, Thhalv10029225m.g, Thhalv10025592m.g, Thhalv10005016m.g, Thhalv10026999m.g, Thhalv10014489m.g, Thhalv10008867m.g, Thhalv10008928m.g, Thhalv10018745m.g, Thhalv10022137m.g, Thhalv10020343m.g, Thhalv10020205m.g, Thhalv10015852m.g, Thhalv10018171m.g, Thhalv10024252m.g, Thhalv10009912m.g,
Thhalv10015013m.g, Thhalv10026841m.g, Thhalv10020687m.g, Thhalv10028347m.g, Thhalv10026668m.g, Thhalv10007516m.g, Thhalv10017689m.g, Thhalv10018876m.g, Thhalv10026952m.g, Thhalv10027793m.g, Thhalv10003756m.g, Thhalv10005668m.g, Thhalv10006595m.g, Thhalv10020676m.g, Thhalv10004209m.g, Thhalv10002979m.g, Thhalv10007283m.g, Thhalv10025017m.g, Thhalv10005293m.g, Thhalv10027818m.g, Thhalv10007004m.g, Thhalv10007597m.g, Thhalv10008219m.g, Thhalv10014347m.g, Thhalv10024102m.g,
Thhalv10022362m.g, Thhalv10014647m.g, Thhalv10024229m.g, Thhalv10002461m.g, Thhalv10029091m.g, Thhalv10002115m.g, Thhalv10022703m.g, Thhalv10005034m.g, Thhalv10011138m.g, Thhalv10015261m.g, Thhalv10011711m.g, Thhalv10006588m.g, Thhalv10018182m.g, Thhalv10013019m.g, Thhalv10023912m.g, Thhalv10028926m.g, Thhalv10027255m.g, Thhalv10003091m.g, Thhalv10024325m.g, Thhalv10012396m.g, Thhalv10028948m.g, Thhalv10003034m.g, Thhalv10018645m.g, Thhalv10017664m.g, Thhalv10002203m.g,
Thhalv10026557m.g, Thhalv10014154m.g, Thhalv10027786m.g, Thhalv10026547m.g, Thhalv10021534m.g, Thhalv10008881m.g, Thhalv10013761m.g, Thhalv10026301m.g, Thhalv10008381m.g, Thhalv10020134m.g, Thhalv10024069m.g, Thhalv10018602m.g, Thhalv10017889m.g, Thhalv10024274m.g, Thhalv10009969m.g, Thhalv10020897m.g, Thhalv10017880m.g, Thhalv10022625m.g, Thhalv10007955m.g, Thhalv10005584m.g, Thhalv10015409m.g, Thhalv10025430m.g, Thhalv10023732m.g, Thhalv10003846m.g, Thhalv10024110m.g,
Thhalv10029282m.g, Thhalv10023076m.g, Thhalv10000559m.g, Thhalv10002285m.g, Thhalv10023949m.g, Thhalv10019994m.g, Thhalv10021421m.g, Thhalv10005240m.g, Thhalv10025849m.g, Thhalv10026900m.g, Thhalv10002826m.g, Thhalv10017828m.g, Thhalv10011479m.g, Thhalv10025576m.g, Thhalv10017645m.g, Thhalv10010198m.g, Thhalv10006380m.g, Thhalv10012736m.g, Thhalv10027192m.g, Thhalv10000086m.g, Thhalv10021056m.g, Thhalv10022618m.g, Thhalv10012048m.g, Thhalv10015252m.g, Thhalv10029518m.g,
Thhalv10026965m.g, Thhalv10017194m.g, Thhalv10005928m.g, Thhalv10012929m.g, Thhalv10020725m.g, Thhalv10000688m.g, Thhalv10024051m.g, Thhalv10022421m.g, Thhalv10003609m.g, Thhalv10012303m.g, Thhalv10026573m.g, Thhalv10003324m.g, Thhalv10024756m.g, Thhalv10021392m.g, Thhalv10027583m.g, Thhalv10003979m.g, Thhalv10010930m.g, Thhalv10021274m.g, Thhalv10021364m.g, Thhalv10000230m.g, Thhalv10013127m.g, Thhalv10016471m.g, Thhalv10017598m.g, Thhalv10014778m.g, Thhalv10000748m.g,
Thhalv10013102m.g, Thhalv10018057m.g, Thhalv10027401m.g, Thhalv10029424m.g, Thhalv10003495m.g, Thhalv10008923m.g, Thhalv10006603m.g, Thhalv10012423m.g, Thhalv10028634m.g, Thhalv10014005m.g, Thhalv10024755m.g, Thhalv10028367m.g, Thhalv10024337m.g, Thhalv10024713m.g, Thhalv10002491m.g, Thhalv10000020m.g, Thhalv10024980m.g, Thhalv10005521m.g, Thhalv10000361m.g, Thhalv10001343m.g, Thhalv10003552m.g, Thhalv10006342m.g, Thhalv10001955m.g, Thhalv10006869m.g, Thhalv10021961m.g,
Thhalv10009358m.g, Thhalv10022455m.g, Thhalv10011478m.g, Thhalv10028133m.g, Thhalv10024880m.g, Thhalv10015785m.g, Thhalv10002075m.g, Thhalv10006953m.g, Thhalv10012187m.g, Thhalv10012395m.g, Thhalv10023628m.g, Thhalv10024985m.g, Thhalv10014961m.g, Thhalv10021039m.g, Thhalv10025254m.g, Thhalv10000793m.g, Thhalv10000293m.g, Thhalv10005581m.g, Thhalv10028747m.g, Thhalv10027188m.g, Thhalv10009781m.g, Thhalv10010910m.g, Thhalv10005112m.g, Thhalv10025678m.g, Thhalv10000075m.g,
Thhalv10015085m.g, Thhalv10002333m.g, Thhalv10002930m.g, Thhalv10015674m.g, Thhalv10029183m.g, Thhalv10014379m.g, Thhalv10008838m.g, Thhalv10000413m.g, Thhalv10020428m.g, Thhalv10018107m.g, Thhalv10000057m.g, Thhalv10027046m.g, Thhalv10001228m.g, Thhalv10002197m.g, Thhalv10017045m.g, Thhalv10015695m.g, Thhalv10026512m.g, Thhalv10019468m.g, Thhalv10013125m.g, Thhalv10000678m.g, Thhalv10009838m.g, Thhalv10023558m.g, Thhalv10006998m.g, Thhalv10003732m.g, Thhalv10000819m.g,
Thhalv10001191m.g, Thhalv10011167m.g, Thhalv10017950m.g, Thhalv10015533m.g, Thhalv10008639m.g, Thhalv10005258m.g, Thhalv10027213m.g, Thhalv10005396m.g, Thhalv10009399m.g, Thhalv10013211m.g, Thhalv10020200m.g, Thhalv10027409m.g, Thhalv10008595m.g, Thhalv10019548m.g, Thhalv10002293m.g, Thhalv10002332m.g, Thhalv10021841m.g, Thhalv10004514m.g, Thhalv10016206m.g, Thhalv10024122m.g, Thhalv10003670m.g, Thhalv10006436m.g, Thhalv10002749m.g, Thhalv10005535m.g, Thhalv10007651m.g,
Thhalv10026006m.g, Thhalv10028714m.g, Thhalv10001541m.g, Thhalv10000725m.g, Thhalv10005461m.g, Thhalv10024508m.g, Thhalv10021645m.g, Thhalv10015286m.g, Thhalv10021809m.g, Thhalv10028644m.g, Thhalv10009354m.g, Thhalv10006599m.g, Thhalv10013076m.g, Thhalv10022659m.g, Thhalv10000430m.g, Thhalv10029111m.g, Thhalv10018366m.g, Thhalv10025755m.g, Thhalv10006176m.g, Thhalv10011820m.g, Thhalv10004927m.g, Thhalv10013620m.g, Thhalv10011028m.g, Thhalv10015353m.g, Thhalv10026295m.g,
Thhalv10012298m.g, Thhalv10002394m.g, Thhalv10027076m.g, Thhalv10022075m.g, Thhalv10026728m.g, Thhalv10018652m.g, Thhalv10015722m.g, Thhalv10018097m.g, Thhalv10013413m.g, Thhalv10002995m.g, Thhalv10017945m.g, Thhalv10024183m.g, Thhalv10007648m.g, Thhalv10029144m.g, Thhalv10017175m.g, Thhalv10011975m.g, Thhalv10028412m.g, Thhalv10020240m.g, Thhalv10005546m.g, Thhalv10022462m.g, Thhalv10008335m.g, Thhalv10014201m.g, Thhalv10020167m.g, Thhalv10025092m.g, Thhalv10028653m.g,
Thhalv10026796m.g, Thhalv10006151m.g, Thhalv10011254m.g, Thhalv10002972m.g, Thhalv10003587m.g, Thhalv10008146m.g, Thhalv10022385m.g, Thhalv10021451m.g, Thhalv10000176m.g, Thhalv10013571m.g, Thhalv10005307m.g, Thhalv10007356m.g, Thhalv10008208m.g, Thhalv10001723m.g, Thhalv10024715m.g, Thhalv10007969m.g, Thhalv10017306m.g, Thhalv10003204m.g, Thhalv10023897m.g, Thhalv10004734m.g, Thhalv10003130m.g, Thhalv10007712m.g, Thhalv10008785m.g, Thhalv10029356m.g, Thhalv10007300m.g,
Thhalv10002988m.g, Thhalv10021838m.g, Thhalv10012428m.g, Thhalv10015473m.g, Thhalv10023590m.g, Thhalv10003186m.g, Thhalv10028085m.g, Thhalv10004409m.g, Thhalv10026570m.g, Thhalv10007619m.g, Thhalv10018093m.g, Thhalv10017776m.g, Thhalv10002771m.g, Thhalv10003163m.g, Thhalv10002674m.g, Thhalv10006479m.g, Thhalv10002477m.g, Thhalv10010610m.g, Thhalv10017837m.g, Thhalv10001120m.g, Thhalv10020562m.g, Thhalv10012439m.g, Thhalv10017206m.g, Thhalv10018796m.g, Thhalv10002009m.g,
Thhalv10021974m.g, Thhalv10010380m.g, Thhalv10007278m.g, Thhalv10023497m.g, Thhalv10011806m.g, Thhalv10003913m.g, Thhalv10025550m.g, Thhalv10026175m.g, Thhalv10027050m.g, Thhalv10012400m.g, Thhalv10011559m.g, Thhalv10021623m.g, Thhalv10028868m.g, Thhalv10005667m.g, Thhalv10024803m.g, Thhalv10002887m.g, Thhalv10005035m.g, Thhalv10010566m.g, Thhalv10008694m.g, Thhalv10013684m.g, Thhalv10029250m.g, Thhalv10002533m.g, Thhalv10008387m.g, Thhalv10004936m.g, Thhalv10015529m.g,
Thhalv10000828m.g, Thhalv10028168m.g, Thhalv10004308m.g, Thhalv10028185m.g, Thhalv10001961m.g, Thhalv10017881m.g, Thhalv10015503m.g, Thhalv10025204m.g, Thhalv10012183m.g, Thhalv10006371m.g, Thhalv10025011m.g, Thhalv10000330m.g, Thhalv10013459m.g, Thhalv10001936m.g, Thhalv10012983m.g, Thhalv10026105m.g, Thhalv10007315m.g, Thhalv10005317m.g, Thhalv10013050m.g, Thhalv10004735m.g, Thhalv10004596m.g, Thhalv10022150m.g, Thhalv10015712m.g, Thhalv10025090m.g, Thhalv10015604m.g,
Thhalv10025112m.g, Thhalv10008997m.g, Thhalv10004874m.g, Thhalv10012262m.g, Thhalv10007816m.g, Thhalv10018942m.g, Thhalv10007263m.g, Thhalv10013609m.g, Thhalv10025580m.g, Thhalv10014703m.g, Thhalv10002827m.g, Thhalv10004668m.g, Thhalv10022098m.g, Thhalv10022443m.g, Thhalv10006319m.g, Thhalv10019322m.g, Thhalv10018501m.g, Thhalv10000065m.g, Thhalv10000182m.g, Thhalv10009980m.g, Thhalv10012889m.g, Thhalv10001207m.g, Thhalv10013210m.g, Thhalv10025332m.g, Thhalv10012009m.g,
Thhalv10017056m.g, Thhalv10010406m.g, Thhalv10009287m.g, Thhalv10009237m.g, Thhalv10011638m.g, Thhalv10015814m.g, Thhalv10009723m.g, Thhalv10008678m.g, Thhalv10007409m.g, Thhalv10011537m.g, Thhalv10016156m.g, Thhalv10009055m.g, Thhalv10023660m.g, Thhalv10009041m.g, Thhalv10001649m.g, Thhalv10004797m.g, Thhalv10027102m.g, Thhalv10012165m.g, Thhalv10017137m.g, Thhalv10019272m.g
